pentose phosphate pathway (partial) in Candidatus Gallimonas merdigallinarum
Subsystem of Gallimonas_merdigallinarum_corn_gapFilled_adapted (ParkinsonLab/Chicken_microbiome), a genome-scale metabolic model of Candidatus Gallimonas merdigallinarum. It holds 9 reactions and 1 gene.

1. D-Fructose 6-phosphate:D-glyceraldehyde-3-phosphate glycolaldehyde transferase (rxn00785_c0), EC 2.2.1.1
   D-fructose-6-phosphate + Glyceraldehyde3-phosphate ⇌ D-Xylulose5-phosphate + D-Erythrose4-phosphate  (cytosol)
   Genes: k141_483_3481_1490

2. Sedoheptulose-7-phosphate:D-glyceraldehyde-3-phosphate glycolaldehyde transferase (rxn01200_c0), EC 2.2.1.1
   Glyceraldehyde3-phosphate + Sedoheptulose7-phosphate ⇌ ribose-5-phosphate + D-Xylulose5-phosphate  (cytosol)
   Genes: k141_483_3481_1490

3. sedoheptulose-7-phosphate:D-glyceraldehyde-3-phosphate glycolaldehydetransferase (rxn04443_c0), EC 2.2.1.1
   ribose-5-phosphate + Aminofructose 6-phosphate ⇌ Sedoheptulose7-phosphate + Iminoerythrose 4-phosphate  (cytosol)
   Genes: k141_483_3481_1490

4. D-Sedoheptulose-7-phosphate:thiamin diphosphate glycolaldehydetransferase (rxn04678_c0), EC 2.2.1.1
   Sedoheptulose7-phosphate + TPP ⇌ ribose-5-phosphate + 2-(1,2-Dihydroxyethyl)-TPP  (cytosol)
   Genes: k141_483_3481_1490

5. D-xylulose-5-phosphate:thiamin diphosphate glycolaldehydetransferase (rxn04676_c0), EC 2.2.1.1
   D-Xylulose5-phosphate + TPP ⇌ Glyceraldehyde3-phosphate + 2-(1,2-Dihydroxyethyl)-TPP  (cytosol)
   Genes: k141_483_3481_1490

6. Sedoheptulose-7-phosphate:D-glyceraldehyde-3-phosphate glycolaldehyde transferase (rxn15228_c0), EC 2.2.1.1
   Glyceraldehyde3-phosphate + Sedoheptulose7-phosphate ⇌ D-Xylulose5-phosphate + alpha-D-Ribose 5-phosphate  (cytosol)
   Genes: k141_483_3481_1490

7. beta-D-Fructose 6-phosphate:D-glyceraldehyde-3-phosphate glycolaldehyde transferase (rxn15271_c0), EC 2.2.1.1
   Glyceraldehyde3-phosphate + 6-O-phosphonato-beta-D-fructofuranose ⇌ D-Xylulose5-phosphate + D-Erythrose4-phosphate  (cytosol)
   Genes: k141_483_3481_1490

8. sedoheptulose-7-phosphate:D-glyceraldehyde-3-phosphate glycolaldehydetransferase (rxn15630_c0), EC 2.2.1.1
   Aminofructose 6-phosphate + alpha-D-Ribose 5-phosphate ⇌ Sedoheptulose7-phosphate + Iminoerythrose 4-phosphate  (cytosol)
   Genes: k141_483_3481_1490

9. D-Sedoheptulose-7-phosphate:thiamin diphosphate glycolaldehydetransferase (rxn15640_c0), EC 2.2.1.1
   Sedoheptulose7-phosphate + TPP ⇌ 2-(1,2-Dihydroxyethyl)-TPP + alpha-D-Ribose 5-phosphate  (cytosol)
   Genes: k141_483_3481_1490